AGORA2 Lactobacillus dextrinicus DSM 20335: Valine, leucine, and isoleucine metabolism
Organism: Lactobacillus dextrinicus DSM 20335
7 reactions and 2 genes.
Reactions are grouped by the subsystem they have in other AGORA2 strains.

1. 2-Acetolactate pyruvate-lyase (carboxylating) (ACLS_b), EC 2.2.1.6
   (S)-2-Acetolactate + Thiamine diphosphate <-> Hydroxy ethyl Thiamin diphosphate + Pyruvate  (cytoplasm)
   Genes: FC84_RS05135
   MetaNetX MNXR70454

2. pyruvatethiamin diphosphate acetaldehydetransferase (ACLS_a), EC 2.2.1.6
   proton + Pyruvate + Thiamine diphosphate -> Carbon dioxide + Hydroxy ethyl Thiamin diphosphate  (cytoplasm)
   Genes: FC84_RS05135
   MetaNetX MNXR73600

3. L-leucine:NAD+ oxidoreductase(deaminating) (LLEUDr), EC 1.4.1.9
   Water + L-leucine + Nicotinamide adenine dinucleotide <-> 4-methyl-2-oxopentanoate + proton + Nicotinamide adenine dinucleotide - reduced + Ammonium  (cytoplasm)
   MetaNetX MNXR93704

4. 2-oxoisovalerate dehydrogenase (acylating; 4-methyl-2-oxopentaoate) (OIVD1r), EC 1.2.1.25
   4-methyl-2-oxopentanoate + Coenzyme A + Nicotinamide adenine dinucleotide <-> Carbon dioxide + Isovaleryl-CoA + Nicotinamide adenine dinucleotide - reduced  (cytoplasm)
   MetaNetX MNXR3955

5. ile-L[c]:nad[c]+ oxidoreductase(deaminating) (L_ILE3MR), EC 1.4.1.9
   Water + L-isoleucine + Nicotinamide adenine dinucleotide <-> 3-methyl-2-oxopentanoate + proton + Nicotinamide adenine dinucleotide - reduced + Ammonium  (cytoplasm)
   MetaNetX MNXR93748

6. 2-oxoisovalerate dehydrogenase (acylating; 3-methyl-2-oxopentanoate) (OIVD3), EC 1.2.1.25
   3-methyl-2-oxopentanoate + Coenzyme A + Nicotinamide adenine dinucleotide -> 2-methylbutanoyl-CoA(4-) + Carbon dioxide + Nicotinamide adenine dinucleotide - reduced  (cytoplasm)
   MetaNetX MNXR79602

7. 2-Methylacetyl-CoA thiolase (MACCOAT), EC 2.3.1.16
   2-methylacetoacetyl-CoA(4-) + Coenzyme A -> Acetyl-CoA + Propanoyl-CoA  (cytoplasm)
   Genes: FC84_RS07025
   MetaNetX MNXR342